Organism: Fluviibacter phosphoraccumulans ICHIAU1, genome GCF_009938305.1 (Betaproteobacteria); 3 of 8 orthologous groups of one pathway present.

- dxs, Deoxyxylulose-5-phosphate synthase (COG1154; EC 2.2.1.7): ICHIAU1_RS05055 (WP_162050523.1, 618 aa)
- pdxA, 4-hydroxy-L-threonine phosphate dehydrogenase PdxA (COG1995; EC 1.1.1.262): ICHIAU1_RS00070 (WP_162049292.1, 336 aa)
- pdxJ, Pyridoxine 5'-phosphate synthase PdxJ (COG0854; EC 2.6.99.2): ICHIAU1_RS08800 (WP_162049843.1, 251 aa)
Not found in this genome: PdxB (COG1052), pdxK (COG2240), pdxH (COG0259), SNZ1 (COG0214), SNZ2 (COG0311)

Pathway or system: Pyridoxal phosphate biosynthesis.
